Pathway: Bacterial secretion system - Massilia oculi
KEGG pathway mtim03070
Organism: Massilia oculi (Prokaryotes > Bacteria > Betaproteobacteria > Massilia)
Projected from a reference pathway through KEGG orthologs, so not all of it need apply to this organism.
Class: Environmental Information Processing > Membrane transport

Gram-negative bacteria secrete a wide range of proteins whose functions include biogenesis of organelles, such as pilli and flagella, nutrient acquisition, virulence, and efflux of drugs and other toxins. Six distinct secretion systems have been shown to mediate protein export through the inner and outer membranes of Gram-negative bacteria. These pathways are highly conserved throughout the Gram-negative bacterial species. In Gram-positive bacteria, secreted proteins are commonly translocated across the single membrane by the Sec pathway or the two-arginine (Tat) pathway.

## Genes
  DIR46_15885: channel protein TolC [K12340]
  DIR46_03180: EscJ/YscJ/HrcJ family type III secretion inner membrane ring protein [K03222]
  DIR46_03075: EscR/YscR/HrcR family type III secretion system export apparatus protein [K03226]
  DIR46_03070: EscS/YscS/HrcS family type III secretion system export apparatus protein [K03227]
  DIR46_03065: EscT/YscT/HrcT family type III secretion system export apparatus protein [K03228]
  DIR46_03055: EscU/YscU/HrcU family type III secretion system export apparatus switch protein [K03229]
  DIR46_03105: EscV/YscV/HrcV family type III secretion system export apparatus protein [K03230]
  fliI (DIR46_03095): EscN/YscN/HrcN family type III secretion system ATPase [K03224; EC 7.4.2.8]
  DIR46_05560: general secretion pathway protein GspD [K02453]
  gspD (DIR46_12620): type II secretion system protein GspD [K02453]
  DIR46_12605: hypothetical protein [K02452]
  DIR46_05590: type II secretion system protein [K02455]
  gspF (DIR46_12610): type II secretion system protein GspF [K02455]
  DIR46_05550: type II secretion system protein G [K02456]
  DIR46_05555: general secretion pathway protein GspG [K02456]
  gspG (DIR46_05595): type II secretion system protein GspG [K02456]
  gspG (DIR46_12660): type II secretion system protein GspG [K02456]
  gspH (DIR46_12655): type II secretion system protein GspH [K02457]
  gspI (DIR46_12650): type II secretion system protein GspI [K02458]
  DIR46_12645: type II secretory pathway component PulJ [K02459]
  DIR46_12640: general secretion pathway protein GspK [K02460]
  DIR46_12635: general secretion pathway protein GspL [K02461]
  DIR46_12630: general secretion pathway protein GspM [K02462]
  DIR46_05585: general secretion pathway protein GspE [K02454; EC 7.4.2.8]
  DIR46_18790: type II secretion system protein E [K02454; EC 7.4.2.8]
  gspE (DIR46_12615): type II secretion system protein GspE [K02454; EC 7.4.2.8]
  secD (DIR46_15315): protein translocase subunit SecD [K03072]
  DIR46_15320: protein translocase subunit SecF [K03074]
  DIR46_12345: preprotein translocase subunit SecE [K03073]
  DIR46_21515: preprotein translocase subunit SecG [K03075]
  DIR46_11810: preprotein translocase subunit SecY [K03076]
  DIR46_15310: preprotein translocase subunit YajC [K03210]
  DIR46_14950: membrane protein insertase YidC [K03217]
  DIR46_08885: preprotein translocase subunit SecA [K03070; EC 7.4.2.8]
  DIR46_09070: signal recognition particle-docking protein FtsY [K03110]
  DIR46_12695: protein-export chaperone SecB [K03071]
  DIR46_17020: signal recognition particle protein [K03106; EC 3.6.5.4]
  DIR46_14420: Sec-independent protein translocase subunit TatA [K03116]
  tatB (DIR46_14425): twin-arginine translocase subunit TatB [K03117]
  tatC (DIR46_14430): twin-arginine translocase subunit TatC [K03118]
  DIR46_15900: type VI secretion system tip protein VgrG [K11904]
  DIR46_07685: type VI secretion system tip protein VgrG [K11904]
  DIR46_03350: type VI secretion system tip protein VgrG [K11904]
  DIR46_01665: type VI secretion system tip protein VgrG [K11904]
  DIR46_07725: type VI secretion system tube protein Hcp [K11903]
  icmF (DIR46_07665): type VI secretion system membrane subunit TssM [K11891]
  tssL (DIR46_07670): type VI secretion system protein TssL [K11892]
  tagH (DIR46_07680): type VI secretion system-associated FHA domain protein TagH [K11913]
